Malonyl-CoA biosynthesis in Collimonas arenae

Class: Lipid metabolism. Proteins placed by automatic annotation (unreviewed entries).

Sub-pathway: malonyl-CoA from acetyl-CoA
Step 1 of 1: biotin carboxylase (EC 6.3.4.14). Genes: LT85_0858 (A0A0A1F5M5), accC (CAter282_0744, A0A127QEQ8)
  N(6)-biotinyl-L-lysyl-[protein] + hydrogencarbonate + ATP = N(6)-carboxybiotinyl-L-lysyl-[protein] + ADP + phosphate + H(+) [RHEA:13501]
Step 1 of 1: acetyl-CoA carboxytransferase (EC 2.1.3.15). Genes: accA (LT85_2306, A0A0A1FCQ8), accD (LT85_2744, A0A0A1FGA4), accA (CAter282_2058, A0A127PQ75), accD (CAter282_2531, A0A127QJL5)
  N(6)-carboxybiotinyl-L-lysyl-[protein] + acetyl-CoA = N(6)-biotinyl-L-lysyl-[protein] + malonyl-CoA [RHEA:54728]
